Clusters of the STRING functional association network
Organism: Providencia rettgeri
Each line gives the genes, then the name.

arnT_1, rffG_1, rmlA2_1, fdtA, APC10619.1, fdtB, APC10621.1, APC10622.1, APC10623.1, APC11596.1, arnB, arnC, arnA, arnD, arnT_3, arnE, arnF, mepS_1, msbB, pagP, yifK, wecG, wzyE, wecF, wzxE, rffA, wecD, rmlA2_2, rffG_2, wbpA, wecB, wzzE, wecA -> Cellular carbohydrate biosynthetic process, and dTDP-glucose 4,6-dehydratase
rffG_1, rmlA2_1, fdtA, APC10619.1, fdtB, APC10621.1, APC10622.1, APC10623.1, yifK, wecG, wzyE, wecF, wzxE, rffA, wecD, rmlA2_2, rffG_2, wbpA, wecB, wzzE, wecA -> Enterobacterial common antigen metabolic process, and Polyketide sugar unit biosynthesis
yifK, wecG, wzyE, wecF, wzxE, rffA, wecD, wbpA, wecB, wzzE, wecA -> Enterobacterial common antigen metabolic process
wzyE, wecF, wzxE, rffA, wecD, wzzE -> Enterobacterial common antigen metabolic process
rffG_1, rmlA2_1, fdtA, APC10619.1, fdtB, APC10621.1, APC10622.1, APC10623.1, rmlA2_2, rffG_2 -> Mixed, incl. Polyketide sugar unit biosynthesis, and UDP-4-amino-4-deoxy-L-arabinose aminotransferase
fdtA, APC10619.1, fdtB, APC10621.1, APC10622.1 -> Mixed, incl. UDP-4-amino-4-deoxy-L-arabinose aminotransferase, and Polysaccharide biosynthesis C-terminal domain
arnT_1, arnB, arnC, arnA, arnD, arnT_3, arnE, arnF, mepS_1, msbB, pagP -> Lipopolysaccharide biosynthesis, and NlpC/P60 family
arnC, arnA, arnD, arnT_3, arnE, arnF -> Lipid A biosynthesis
pgpA, aas, lplT, pssA, pgsA, cls, psd, mscM, APC13816.1, podJ, yigL, APC13819.1, pldA, APC13822.1, rarD-2 -> Glycerophospholipid metabolism, and RarD protein
aas, lplT, pssA, psd, mscM, APC13816.1 -> Mixed, incl. Zymogen, and Phospholipase D-like domain
podJ, yigL, APC13819.1, pldA, APC13822.1, rarD-2 -> Mixed, incl. Phospholipase activity, and RarD protein
mltC, yggX, mutY, trmB, APC10652.1, dusC_1, mutT, sfsA, yidH, APC13432.1, APC13433.1, panF, dusC_2, fis -> Mixed, incl. NUDIX domain, and Domain of unknown function (DUF202)
mltC, yggX, mutY, trmB, APC10652.1, mutT, sfsA -> Mixed, incl. NUDIX domain, and RNA (guanine-N7)-methylation
secE, yajC, secD, secF, ffh, secA, ftsY, secG, secY, secB, yidC -> Protein export
dusC_1, yidH, APC13432.1, APC13433.1, panF, dusC_2, fis -> Mixed, incl. Domain of unknown function (DUF202), and tRNA-dihydrouridine synthase
APC10678.1, dacA, dacC, APC11016.1, APC11017.1, ycfS, dacB -> Serine-type exopeptidase activity
secE, yajC, secG, secY, yidC -> Translocation
APC13407.1, ydeN, yhcO, APC13414.1, APC13415.1, ramA_2-2, APC13417.1, rng, yhdE, mreD -> Mixed, incl. PmbA/TldA metallopeptidase domain 1, and Maf-like protein
ramA_2-2, APC13417.1, rng, yhdE, mreD -> Mixed, incl. Maf-like protein, and Ribonuclease E/G
yihD, srkA, cfxP, APC10080.1, APC10081.1, APC10935.1, grxA, APC10951.1, ybfF, APC11028.1, rlmL, uup, pqiA, pqiB_1, APC11033.1, yccS, yebS, pqiB_2, APC12078.1, yhhQ -> Mixed, incl. Intermembrane lipid transfer, and Paraquat-inducible protein A
yihD, srkA, grxA, APC10951.1, APC11028.1, rlmL, uup, pqiA, pqiB_1, APC11033.1, yccS, yebS, pqiB_2, APC12078.1, yhhQ -> Mixed, incl. Intermembrane lipid transfer, and Paraquat-inducible protein A
rlmL, uup, pqiA, pqiB_1, APC11033.1 -> Mixed, incl. THUMP domain, and Paraquat-inducible protein A
yihD, srkA, grxA, APC10951.1, yccS, yhhQ -> Mixed, incl. Glutaredoxin active site, and Basic amino acid transport
cfxP, APC10080.1, APC10081.1, APC10935.1, ybfF -> Alpha/beta hydrolase fold-1, and Phosphoribulokinase/uridine kinase
APC10095.1, tusD, dsrF, tusB, rsmC, ypeA_1, tusE, ttcA, sohB, yciK, APC12053.1, mnmA, sixA, cptA, cptB, ygfZ, APC12661.1, APC12741.1, APC12742.1, bigR, sprT, APC13141.1, cysJ_3, truC, yqcC, APC13209.1, tusA_2 -> Mixed, incl. Sulfur relay system, and RNA modification
APC10095.1, tusD, dsrF, tusB, tusE, ttcA, mnmA, APC12741.1, APC12742.1, bigR, sprT, tusA_2 -> Mixed, incl. Sulfur relay system, and PP-loop family
APC10095.1, tusD, dsrF, tusB, tusA_2 -> DsrEFH-like, and TusA-like domain
sohB, yciK, APC12053.1, sixA, cptA, cptB, ygfZ, APC12661.1, APC13141.1, cysJ_3, truC, yqcC, APC13209.1 -> Mostly uncharacterized, incl. Peptidase S49, and 5-deoxynucleotidase YfbR/HDDC2
sohB, yciK, APC12053.1, sixA, APC13141.1 -> Mixed, incl. Peptidase S49, and Regulation of intracellular signal transduction
glpR_1, glpG, hemN_1, hemE, ubiC, ubiA, yabI, rmuC, ubiE, APC10288.1, ubiB, tatA, tatB, tatC, ubiD, hemG, yghB, bolA, ubiF, aarA, grxD, hemA, hemB, ubiG, ubiX, hemF, ubiI, ubiH, pepP, APC12669.1, zapA, APC12671.1, hemH, hemL, ftsP, yqjA_2, zapE, yrbA, hemC, hemD, hemX, APC13842.1 -> Mixed, incl. Heme metabolic process, and Ubiquinone metabolic process
hemN_1, hemE, ubiC, ubiA, ubiE, ubiD, hemG, bolA, ubiF, grxD, hemA, hemB, ubiG, ubiX, hemF, ubiI, ubiH, pepP, APC12669.1, zapA, hemH, hemL, zapE, yrbA, hemC, hemD, hemX, APC13842.1 -> Heme metabolic process, and Ubiquinone and other terpenoid-quinone biosynthesis
ubiC, ubiA, ubiE, ubiD, bolA, ubiF, grxD, ubiG, ubiX, ubiI, ubiH, pepP, APC12669.1, zapA, zapE, yrbA -> Ubiquinone and other terpenoid-quinone biosynthesis, and BolA protein
ubiC, ubiA, ubiE, ubiD, ubiF, ubiG, ubiX, ubiI, ubiH, zapE -> Ubiquinone biosynthesis, and FAD-binding domain
ubiC, ubiA, ubiD, ubiX, ubiI -> Ubiquinone biosynthesis, and Flavoprotein
hemN_1, hemE, hemG, hemA, hemB, hemF, hemH, hemL, hemC, hemD, hemX, APC13842.1 -> Protoporphyrinogen IX metabolic process, and Heme biosynthesis
hemN_1, hemE, hemG, hemF, hemH -> Protoporphyrinogen IX metabolic process
glpR_1, glpG, yabI, rmuC, APC10288.1, ubiB, tatA, tatB, tatC, yghB, aarA, APC12671.1, ftsP, yqjA_2 -> Mixed, incl. TAT protein transport complex, and DedA family
rmuC, APC10288.1, ubiB, tatA, tatB, tatC, ftsP -> Mixed, incl. TAT protein transport complex, and Multicopper oxidase
alaS_1, ileS, alaS_2, leuS, glnS, metG, serS, asnS, thrS, pheS, pheT, tyrS, argS, gltX, cysS, proS, valS -> aminoacyl-tRNA ligase activity
rdgC, APC10482.1, hemN_2, APC10658.1, proC, yggS, purR_1, xapB_1, corC_1, ypjD, yfiH, sbcB, cysZ, pasI, pasT, recJ, dsbC_3, xerD_6, isiB, yqiC, APC13268.1, APC13269.1, cca, sspB, sspA, orn -> Mostly uncharacterized, incl. Oligoribonuclease, and Ubiquinone metabolic process
